Pathway: Pathogenic Escherichia coli infection - Proteus terrae subsp. cibarius
KEGG pathway pcib05130
Organism: Proteus terrae subsp. cibarius (Prokaryotes > Bacteria > Enterobacteria > Proteus)
Derived from the reference map by orthology, which does not show that the pathway is active here.
Class: Human Diseases > Infectious disease: bacterial

Genes
- gapA (F9282_10750): glyceraldehyde-3-phosphate dehydrogenase [K00134; EC 1.2.1.12]
- F9282_17320: EscF/YscF/HrpA family type III secretion system needle major subunit [K03221]
- F9282_17325: type III secretion protein [K22487]
